Organism: Ramlibacter montanisoli. Proteins placed by automatic annotation (unreviewed entries).

Sub-pathway: N(1)-(5-phospho-D-ribosyl)glycinamide from 5-phospho-alpha-D-ribose 1-diphosphate
Step 1 of 2: amidophosphoribosyltransferase (EC 2.4.2.14). Genes: purF (HK415_13485, A0A849KEP5)
  5-phospho-beta-D-ribosylamine + L-glutamate + diphosphate = 5-phospho-alpha-D-ribose 1-diphosphate + L-glutamine + H2O [RHEA:14905]

Sub-pathway: N(2)-formyl-N(1)-(5-phospho-D-ribosyl)glycinamide from N(1)-(5-phospho-D-ribosyl)glycinamide (10-formyl THF route)
Step 1 of 1: phosphoribosylglycinamide formyltransferase 1 (EC 2.1.2.2). Genes: purN (HK415_22500, A0A849KAH4)
  N(1)-(5-phospho-beta-D-ribosyl)glycinamide + (6R)-10-formyltetrahydrofolate = N(2)-formyl-N(1)-(5-phospho-beta-D-ribosyl)glycinamide + (6S)-5,6,7,8-tetrahydrofolate + H(+) [RHEA:15053]

Sub-pathway: 5-amino-1-(5-phospho-D-ribosyl)imidazole from N(2)-formyl-N(1)-(5-phospho-D-ribosyl)glycinamide
Step 2 of 2: phosphoribosylformylglycinamidine cyclo-ligase (EC 6.3.3.1). Genes: purM (HK415_02410, A0A849KBU6)
  2-formamido-N(1)-(5-O-phospho-beta-D-ribosyl)acetamidine + ATP = 5-amino-1-(5-phospho-beta-D-ribosyl)imidazole + ADP + phosphate + H(+) [RHEA:23032]

Sub-pathway: 5-amino-1-(5-phospho-D-ribosyl)imidazole-4-carboxylate from 5-amino-1-(5-phospho-D-ribosyl)imidazole (N5-CAIR route)
Step 1 of 2: 5-(carboxyamino)imidazole ribonucleotide synthase (EC 6.3.4.18). Genes: purK (HK415_19815, A0A849KKB0)
  5-amino-1-(5-phospho-beta-D-ribosyl)imidazole + hydrogencarbonate + ATP = 5-carboxyamino-1-(5-phospho-D-ribosyl)imidazole + ADP + phosphate + 2 H(+) [RHEA:19317]
Step 2 of 2: 5-(carboxyamino)imidazole ribonucleotide mutase (EC 5.4.99.18). Genes: purE (HK415_19810, A0A849KBY6)
  5-carboxyamino-1-(5-phospho-D-ribosyl)imidazole + H(+) = 5-amino-1-(5-phospho-D-ribosyl)imidazole-4-carboxylate [RHEA:13193]

Sub-pathway: 5-amino-1-(5-phospho-D-ribosyl)imidazole-4-carboxamide from 5-amino-1-(5-phospho-D-ribosyl)imidazole-4-carboxylate
Step 2 of 2: adenylosuccinate lyase (EC 4.3.2.2). Genes: purB (HK415_19575, A0A849KSL7)
  N(6)-(1,2-dicarboxyethyl)-AMP = fumarate + AMP [RHEA:16853]
  (2S)-2-[5-amino-1-(5-phospho-beta-D-ribosyl)imidazole-4-carboxamido]succinate = 5-amino-1-(5-phospho-beta-D-ribosyl)imidazole-4-carboxamide + fumarate [RHEA:23920]

Sub-pathway: formate from 10-formyl-5,6,7,8-tetrahydrofolate
Step 1 of 1: formyltetrahydrofolate deformylase (EC 3.5.1.10). Genes: purU (HK415_19875, A0A849KBZ9)
  (6R)-10-formyltetrahydrofolate + H2O = (6S)-5,6,7,8-tetrahydrofolate + formate + H(+) [RHEA:19833]

Pathway: IMP biosynthesis via de novo pathway (purine metabolism) in Ramlibacter montanisoli.
